L-arginine biosynthesis in Kosakonia oryziphila

Class: Amino-acid biosynthesis. Proteins placed by automatic annotation (unreviewed entries).

Sub-pathway: L-ornithine from N(2)-acetyl-L-ornithine (linear)
Step 1 of 1: acetylornithine deacetylase (EC 3.5.1.16). Genes: argE (GA0061070_106912, A0A1C4GHQ1)
  N(2)-acetyl-L-ornithine + H2O = L-ornithine + acetate [RHEA:15941]

Sub-pathway: N(2)-acetyl-L-ornithine from L-glutamate
Step 1 of 4: amino-acid N-acetyltransferase (EC 2.3.1.1). Genes: argA (GA0061070_1004112, A0A1C4AGU8)
  L-glutamate + acetyl-CoA = N-acetyl-L-glutamate + CoA + H(+) [RHEA:24292]
Step 2 of 4: acetylglutamate kinase (EC 2.7.2.8). Genes: argB (GA0061070_106910, A0A1C4GIK6)
  N-acetyl-L-glutamate + ATP = N-acetyl-L-glutamyl 5-phosphate + ADP [RHEA:14629]
Step 3 of 4: N-acetyl-gamma-glutamyl-phosphate reductase (EC 1.2.1.38). Genes: argC (GA0061070_106911, A0A1C4GHG7)
  N-acetyl-L-glutamate 5-semialdehyde + phosphate + NADP(+) = N-acetyl-L-glutamyl 5-phosphate + NADPH + H(+) [RHEA:21588]
Step 4 of 4: acetylornithine transaminase (EC 2.6.1.11); succinyldiaminopimelate transaminase (EC 2.6.1.17). Genes: argD (GA0061070_102152, A0A1C4E8U1), argD (GA0061070_104723, A0A1C4FZS4)
  N(2)-acetyl-L-ornithine + 2-oxoglutarate = N-acetyl-L-glutamate 5-semialdehyde + L-glutamate [RHEA:18049]
  N-succinyl-(2S,6S)-2,6-diaminopimelate + 2-oxoglutarate = (S)-2-succinylamino-6-oxoheptanedioate + L-glutamate [RHEA:11960]

Sub-pathway: carbamoyl phosphate from bicarbonate
Step 1 of 1: carbamoyl-phosphate synthase (glutamine-hydrolyzing) (EC 6.3.5.5). Genes: carA (GA0061070_1001117, A0A1C3Z0W0)
  hydrogencarbonate + L-glutamine + 2 ATP + H2O = carbamoyl phosphate + L-glutamate + 2 ADP + phosphate + 2 H(+) [RHEA:18633]
  L-glutamine + H2O = L-glutamate + NH4(+) [RHEA:15889]
Step 1 of 1: carbamoyl-phosphate synthase (glutamine-hydrolyzing) (EC 6.3.5.5); carbamoyl-phosphate synthase (ammonia) (EC 6.3.4.16). Genes: carB (GA0061070_1001118, A0A1C3Z153)
  hydrogencarbonate + L-glutamine + 2 ATP + H2O = carbamoyl phosphate + L-glutamate + 2 ADP + phosphate + 2 H(+) [RHEA:18633]
  hydrogencarbonate + NH4(+) + 2 ATP = carbamoyl phosphate + 2 ADP + phosphate + 2 H(+) [RHEA:18029]

Sub-pathway: L-arginine from L-ornithine and carbamoyl phosphate
Step 2 of 3: argininosuccinate synthase (EC 6.3.4.5). Genes: argG (GA0061070_101119, A0A1C4CDD6)
  L-citrulline + L-aspartate + ATP = 2-(N(omega)-L-arginino)succinate + AMP + diphosphate + H(+) [RHEA:10932]
Step 3 of 3: argininosuccinate lyase (EC 4.3.2.1). Genes: argH (GA0061070_10699, A0A1C4GHG6)
  2-(N(omega)-L-arginino)succinate = fumarate + L-arginine [RHEA:24020]

Not placed at a step:
Other members. Genes: argR (GA0061070_101630, A0A1C4DG65), argR (GA0061070_102436, A0A1C4EKS0)
